Organism: Rattus norvegicus (translated from human by orthology)

Regulation collected from pathway and interaction resources:
1. Map3k1 acts on [this gene product] [PhosphoPoint, SPIKE; PMID 14743216, 17145710]
2. Cdc14b inhibits [this gene product] [REACH, SIGNOR; PMID 32152317]
3. Cdk1 (Cyclin-dependent kinase 1) activates [this gene product] [PhosphoSite, REACH, SIGNOR; PMID 32152317]
4. A0A0G2JSI8 regulates transcription of [this gene product] [HTRIdb; PMID 20610535]
5. Binding partners, no direction known: A6IFF8 [HINT, SPIKE; PMID 18254724, 32707033, 16306228, 17145710]; Itch [BioGRID, InnateDB; PMID 19341794, 17038327]; Ubc [BioGRID, HINT; PMID 30914461, 29576527, 34642328, 36114200]

Target: Usp9x
Identifier: A0A0G2K2C7